RNA processing > RNA modification > mRNA methylation > adenosine N6-methylation > adenosine N6-methyltransferase complex > regulatory component FIP37
Panicum hallii, MapMan bin assignment (PLAZA 5.0)

Identifier: 16.5.8.1.1.3
Parent bin: RNA processing > RNA modification > mRNA methylation > adenosine N6-methylation > adenosine N6-methyltransferase complex

Genes assigned to this bin (1):
- Pahal.4G195600
